Gut microbiome atlas model msp_1861: Starch and sucrose metabolism
Organism: unclassified Fusobacterium (metagenomic species pangenome msp_1861)
15 reactions.
The model file names no subsystems; reactions are grouped by the subsystem or pathway that their identifiers have in BiGG, VMH, KEGG or MetaCyc, so a group may be only a fragment of its pathway.

reaction | equation | compartment | EC | gene rule | PMID
beta-D-Glucoside glucohydrolase | H2O + CELB -> 2 beta-D-Glucose | cytosol | 3.2.1.21 | - | -
1,4-beta-D-Glucan glucohydrolase | H2O + CELB -> 2 D-Glucose | cytosol | 3.2.1.74, 3.2.1.21 | - | -
Amylomaltase (maltotriose) | Maltose + Amylotriose <-> D-Glucose + Maltotetraose | cytosol | 2.4.1.25 | - | -
Amylomaltase (maltotetraose) | Maltose + Maltotetraose <-> D-Glucose + Maltopentaose | cytosol | 2.4.1.25 | - | -
Amylomaltase (maltopentaose) | Maltose + Maltopentaose <-> D-Glucose + Maltohexaose | cytosol | 2.4.1.25 | - | -
beta-D-Glucose 1-phosphate 1,6-phosphomutase | beta-D-Glucose 1-phosphate <-> beta-D-Glucose 6-phosphate | cytosol | 5.4.2.6 | - | -
Protein-N(pai)-phosphohistidine:sugar N(pai)-phosphotransferase | H+ + Sucrose + Protein N-pros-phosphohistidine -> 6-Phosphosucrose + Protein histidine | cytosol | 2.7.1.69 | - | -
Sucrose 6-phosphate fructohydrolase | H2O + 6-Phosphosucrose -> D-glucose-6-phosphate + D-Fructose | cytosol | 3.2.1.26 | - | -
1,4-alpha-D-Glucan:orthophosphate alpha-D-glucosyltransferase | Phosphate + H+ + Starch <-> Glucose-1-phosphate + Amylose | cytosol | 2.4.1.1 | - | -
ATP:alpha-D-glucose-1-phosphate adenyltransferase | ATP + Glucose-1-phosphate <-> PPi + ADPglucose | cytosol | 2.7.7.27 | - | -
D-Glucoside glucohydrolase | H2O + D-Glucoside -> D-Glucose + ROH | cytosol | 3.2.1.21 | - | -
1,4-alpha-D-Glucan maltohydrolase | Starch -> 4 D-Glucose + Maltose | cytosol | 3.2.1.2 | - | -
alpha-D-Glucoside glucohydrolase | H2O + Maltose -> 2 D-Glucose | cytosol | 3.2.1.20 | - | -
Maltose alpha-D-glucosylmutase | Maltose <-> TRHL | cytosol | 5.4.99.16 | - | -
Protein-N(pai)-phosphohistidine:sugar N(pai)-phosphotransferase | H+ + Maltose + Protein N-pros-phosphohistidine -> maltose-6-phosphate + Protein histidine | cytosol | 2.7.1.69 | - | -